EMBL GEMs Rhizobium etli CFN 42: Other Amino Acid Metabolism
Organism: Rhizobium etli CFN 42
3 reactions and 4 genes.
The model file names no subsystems; reactions are grouped by the subsystem or pathway that their identifiers have in BiGG, VMH, KEGG or MetaCyc, so a group may be only a fragment of its pathway.

reaction | equation | compartment | EC | gene rule | PMID
Choline dehydrogenase | Choline + Nicotinamide adenine dinucleotide => Betaine aldehyde + H+ + Nicotinamide adenine dinucleotide - reduced | cytosol | 1.1.1.1 | WP_011424477.1 or WP_011428671.1 | -
D amino acid oxidase | D-Alanine + H2O + O2 => Hydrogen peroxide + Ammonium + Pyruvate | cytosol | 1.4.3.3 | WP_042120005.1 | -
G glutamyltransferase | L-Alanine + Reduced glutathione => Cys-Gly + 5 L Glutamyl L alanine | cytosol | 2.3.2.2 | WP_011426755.1 | -

Genes: WP_011424477.1, WP_011428671.1, WP_042120005.1, WP_011426755.1